Carotenoid biosynthesis - Planococcus rifietoensis
KEGG pathway prt00906
Organism: Planococcus rifietoensis (Prokaryotes > Bacteria > Bacilli > Planococcus)
Genes are placed on KEGG's reference pathway by orthology. The organism may not use every step.
Class: Metabolism > Metabolism of terpenoids and polyketides

Staphyloxanthin biosynthesis, bacteria, farnesyl-PP => staphyloxanthin (module M01038, partly present):
1. trans,trans-Farnesyl diphosphate => Presqualene diphosphate. 2 trans,trans-Farnesyl diphosphate <=> Diphosphate + Presqualene diphosphate (R00702, EC 2.5.1.96). Catalysed by 4,4'-diapophytoene synthase: AUC31_12725.
2. Presqualene diphosphate => 4,4'-Diapophytoene. Presqualene diphosphate <=> 4,4'-Diapophytoene + Diphosphate (R09793, EC 2.5.1.96). Catalysed by 4,4'-diapophytoene synthase: AUC31_12725.
3. 4,4'-Diapophytoene => 4,4'-Diaponeurosporene. 4,4'-Diapophytoene + 3 FAD <=> 4,4'-Diaponeurosporene + 3 FADH2 (R07653, EC 1.3.8.2). Catalysed by 4,4'-diapophytoene desaturase: AUC31_12715.
4. 4,4'-Diaponeurosporene => 4,4'-Diaponeurosporen-4-al. 4,4'-Diaponeurosporene + 2 Reduced acceptor + 2 Oxygen <=> 4,4'-Diaponeurosporen-4-al + 2 Acceptor + 3 H2O (R09727, EC 1.14.99.44). Catalysed by diapolycopene oxygenase: AUC31_06455, AUC31_12730.
5. 4,4'-Diaponeurosporen-4-al => 4,4'-Diaponeurosporenic acid. 4,4'-Diaponeurosporen-4-al + Reduced acceptor + Oxygen <=> 4,4'-Diaponeurosporenic acid + Acceptor + H2O (R09728, EC 1.2.99.-). Catalysed by diapolycopene oxygenase: AUC31_06455, AUC31_12730.
6. 4,4'-Diaponeurosporenic acid => Glucosyl-4,4'-diaponeurosporenoate. Reaction R07655. No gene is listed for this step.
7. Glucosyl-4,4'-diaponeurosporenoate => Staphyloxanthin. Reaction R07656. No gene is listed for this step.

Further reactions:
  15-cis-Phytoene => all-trans-Phytofluene. 15-cis-Phytoene + Acceptor <=> all-trans-Phytofluene + Reduced acceptor (R09692, EC 1.3.99.28, 1.3.99.29, 1.3.99.31). Catalysed by phytoene desaturase: AUC31_12720.
  all-trans-Phytofluene => all-trans-zeta-Carotene. all-trans-Phytofluene + Acceptor <=> all-trans-zeta-Carotene + Reduced acceptor (R04787, EC 1.3.99.28, 1.3.99.29, 1.3.99.31). Catalysed by phytoene desaturase: AUC31_12720.
  all-trans-zeta-Carotene => all-trans-Neurosporene. all-trans-zeta-Carotene + Reduced acceptor + Oxygen <=> all-trans-Neurosporene + 2 H2O + Acceptor (R04798, EC 1.3.99.26, 1.3.99.28, 1.3.99.31). Catalysed by phytoene desaturase: AUC31_12720.
  all-trans-Neurosporene => Lycopene. all-trans-Neurosporene + Reduced acceptor + Oxygen <=> Lycopene + Acceptor + 2 H2O (R04800, EC 1.3.99.26, 1.3.99.31). Catalysed by phytoene desaturase: AUC31_12720.
  4,4'-Diaponeurosporene => 4,4'-Diaponeurosporenic acid. 4,4'-Diaponeurosporene + 3 Reduced acceptor + 3 Oxygen <=> 4,4'-Diaponeurosporenic acid + 3 Acceptor + 4 H2O (R07654). Catalysed by diapolycopene oxygenase: AUC31_06455, AUC31_12730.
  4,4'-Diaponeurosporene => 4,4'-Diapolycopene. 4,4'-Diaponeurosporene + FAD <=> 4,4'-Diapolycopene + FADH2 (R09746, EC 1.3.8.2). Catalysed by 4,4'-diapophytoene desaturase: AUC31_12715.
  4,4'-Diapolycopene => 4,4'-Diapolycopenedial. 4,4'-Diapolycopene + 4 Reduced acceptor + 4 Oxygen <=> 4,4'-Diapolycopenedial + 4 Acceptor + 6 H2O (R09671, EC 1.14.99.44). Catalysed by diapolycopene oxygenase: AUC31_06455, AUC31_12730.
